L-valine biosynthesis in Jeotgalibacillus soli

Class: Amino-acid biosynthesis. Proteins placed by automatic annotation (unreviewed entries).

Sub-pathway: L-valine from pyruvate
Step 1 of 4: acetolactate synthase (EC 2.2.1.6). Genes: KP78_22840 (A0A0C2R3A2), KP78_22850 (A0A0C2VJT5)
  2 pyruvate + H(+) = (2S)-2-acetolactate + CO2 [RHEA:25249]
Step 2 of 4: ketol-acid reductoisomerase (NADP(+)) (EC 1.1.1.86); ketol-acid reductoisomerase [NAD(P)(+)] (EC 1.1.1.383). Genes: ilvC (KP78_22860, A0A0C2V700)
  (2R)-2,3-dihydroxy-3-methylbutanoate + NADP(+) = (2S)-2-acetolactate + NADPH + H(+) [RHEA:22068]
  (2R,3R)-2,3-dihydroxy-3-methylpentanoate + NADP(+) = (S)-2-ethyl-2-hydroxy-3-oxobutanoate + NADPH + H(+) [RHEA:13493]
Step 3 of 4: dihydroxy-acid dehydratase (EC 4.2.1.9). Genes: ilvD (KP78_15010, A0A0C2W1Q4)
  (2R)-2,3-dihydroxy-3-methylbutanoate = 3-methyl-2-oxobutanoate + H2O [RHEA:24809]
  (2R,3R)-2,3-dihydroxy-3-methylpentanoate = (S)-3-methyl-2-oxopentanoate + H2O [RHEA:27694]
Step 4 of 4: branched-chain-amino-acid transaminase (EC 2.6.1.42). Genes: ilvE (KP78_22820, A0A0C2VL62), ilvE (KP78_13300, A0A0C2VLR5)
  L-isoleucine + 2-oxoglutarate = (S)-3-methyl-2-oxopentanoate + L-glutamate [RHEA:24801]
  L-valine + 2-oxoglutarate = 3-methyl-2-oxobutanoate + L-glutamate [RHEA:24813]
  L-leucine + 2-oxoglutarate = 4-methyl-2-oxopentanoate + L-glutamate [RHEA:18321]
